RNA processing > RNA surveillance > exosome complex > associated co-factor activities > RNA degradation surveillance factor (SOP1)
Davidia involucrata, MapMan bin assignment (PLAZA 5.0)

Identifier: 16.4.1.2.4
Parent bin: RNA processing > RNA surveillance > exosome complex > associated co-factor activities

Genes assigned to this bin (2):
- Dinv14699
- Dinv27266
